# Pentose and glucuronate interconversions - Halotalea alkalilenta
KEGG pathway haa00040
Organism: Halotalea alkalilenta (Prokaryotes > Bacteria > other Gammaproteobacteria > Halotalea)
Derived from the reference map by orthology, which does not show that the pathway is active here.
Only part of this genome's gene assignments is listed here.
Class: Metabolism > Carbohydrate metabolism

## Reactions
- UDP-glucose <=> UDP-glucuronate. UDP-glucose + H2O + 2 NAD+ <=> UDP-glucuronate + 2 NADH + 2 H+ (R00286, EC 1.1.1.22). Catalysed by UDPglucose 6-dehydrogenase: A5892_13770.
- Xylitol <=> D-Xylulose. Xylitol + NAD+ <=> D-Xylulose + NADH + H+ (R01896, EC 1.1.1.9). Catalysed by D-xylulose reductase: A5892_17465.
- D-Xylulose <=> D-Xylulose 5-phosphate. ATP + D-Xylulose <=> ADP + D-Xylulose 5-phosphate (R01639, EC 2.7.1.17). Catalysed by xylulokinase: A5892_17920.
- D-Glucose 1-phosphate => UDP-glucose. UTP + D-Glucose 1-phosphate <=> Diphosphate + UDP-glucose (R00289, EC 2.7.7.9). Catalysed by UTP--glucose-1-phosphate uridylyltransferase: A5892_10130, A5892_13805.
- D-Fructuronate <=> D-Mannonate. D-Mannonate + NAD+ <=> D-Fructuronate + NADH + H+ (R02454, EC 1.1.1.57). Catalysed by fructuronate reductase: A5892_03035, A5892_05715.
- D-Mannonate <=> 2-Dehydro-3-deoxy-D-gluconate. D-Mannonate <=> 2-Dehydro-3-deoxy-D-gluconate + H2O (R05606, EC 4.2.1.8). Catalysed by mannonate dehydratase: A5892_05720; mannonate dehydratase: A5892_05690.
- D-Altronate => 2-Dehydro-3-deoxy-D-gluconate. D-Altronate <=> 2-Dehydro-3-deoxy-D-gluconate + H2O (R01540, EC 4.2.1.7). Catalysed by altronate hydrolase: A5892_01295.
- 3-Dehydro-L-gulonate <=> (4R,5S)-4,5,6-Trihydroxy-2,3-dioxohexanoate. 3-Dehydro-L-gulonate + NAD+ <=> (4R,5S)-4,5,6-Trihydroxy-2,3-dioxohexanoate + NADH + H+ (R02637, EC 1.1.1.130). Catalysed by 3-dehydro-L-gulonate 2-dehydrogenase: A5892_03140.
- 3-Dehydro-L-gulonate <=> (4R,5S)-4,5,6-Trihydroxy-2,3-dioxohexanoate. 3-Dehydro-L-gulonate + NADP+ <=> (4R,5S)-4,5,6-Trihydroxy-2,3-dioxohexanoate + NADPH + H+ (R02639, EC 1.1.1.130). Catalysed by 3-dehydro-L-gulonate 2-dehydrogenase: A5892_03140.
- 2,5-Dioxopentanoate => 2-Oxoglutarate. 2,5-Dioxopentanoate + NADP+ + H2O <=> 2-Oxoglutarate + NADPH + H+ (R00264, EC 1.2.1.26). Catalysed by 2,5-dioxopentanoate dehydrogenase: A5892_03105.
- D-Ribulose 5-phosphate <=> D-Xylulose 5-phosphate (R01529, EC 5.1.3.1). Catalysed by ribulose-phosphate 3-epimerase: A5892_14045.
- D-Ribulose <=> D-Ribulose 5-phosphate. ATP + D-Ribulose <=> ADP + D-Ribulose 5-phosphate (R01526, EC 2.7.1.47). Catalysed by D-ribulokinase: A5892_07190.
